Biosynthesis of various plant secondary metabolites - Triticum urartu (red wild einkorn wheat)
KEGG pathway tua00999
Organism: Triticum urartu (red wild einkorn wheat) (Eukaryotes > Plants > Monocots > Grass family)
Genes are placed on KEGG's reference pathway by orthology. The organism may not use every step.
Class: Metabolism > Biosynthesis of other secondary metabolites

[Mugineic acid biosynthesis, methionine => 3-epihydroxymugineic acid (module M00953, complete in this genome)]
1. L-Methionine => S-Adenosyl-L-methionine. Orthophosphate + Diphosphate + S-Adenosyl-L-methionine <=> ATP + L-Methionine + H2O (R00177, EC 2.5.1.6). Catalysed by S-adenosylmethionine synthetase: 125514020, 125514022, 125517549, 125554651, SAM-2 (125543937).
2. S-Adenosyl-L-methionine => Nicotianamine. 3 S-Adenosyl-L-methionine <=> 3 5'-Methylthioadenosine + Nicotianamine (R00075, EC 2.5.1.43). Catalysed by nicotianamine synthase: 125527469, 125511657, 125512992, 125513000, 125513062, 125549185, 125514551, 125514663, 125535178, 125535247, 125535551, 125553908, NAS4 (125553909), 125540768.
3. Nicotianamine => 3''-Deamino-3''-oxonicotianamine. Nicotianamine + 2-Oxoglutarate <=> 3''-Deamino-3''-oxonicotianamine + L-Glutamate (R07277, EC 2.6.1.80). Catalysed by nicotianamine aminotransferase: 125536048, 125521156.
4. 3''-Deamino-3''-oxonicotianamine => 2'-Deoxymugineic acid. 2'-Deoxymugineic acid + NAD+ <=> 3''-Deamino-3''-oxonicotianamine + NADH + H+ (R07141, EC 1.1.1.285). Catalysed by 3''-deamino-3''-oxonicotianamine reductase: 125534930, 125552360, 125538422, 125538423, 125523862. Alternatively: 2'-Deoxymugineic acid + NADP+ <=> 3''-Deamino-3''-oxonicotianamine + NADPH + H+ (R07142, EC 1.1.1.285). Catalysed by 3''-deamino-3''-oxonicotianamine reductase: 125534930, 125552360, 125538422, 125538423, 125523862.
5. 2'-Deoxymugineic acid => Mugineic acid. 2'-Deoxymugineic acid + 2-Oxoglutarate + Oxygen <=> Mugineic acid + Succinate + CO2 (R07185, EC 1.14.11.24). Catalysed by 2'-deoxymugineic-acid 2'-dioxygenase / mugineic-acid 3-dioxygenase: 125528513, 125528766, 125529970, 125548929, 125514132, 125514172, 125515769, 125516388, 125520118, 125521867.
6. Mugineic acid => 3-Epihydroxymugineic acid. Mugineic acid + 2-Oxoglutarate + Oxygen <=> 3-Epihydroxymugineic acid + Succinate + CO2 (R07186, EC 1.14.11.25). Catalysed by 2'-deoxymugineic-acid 2'-dioxygenase / mugineic-acid 3-dioxygenase: 125528513, 125528766, 125529970, 125548929, 125514132, 125514172, 125515769, 125516388, 125520118, 125521867.
7. From the product of step 4: 2'-Deoxymugineic acid => 3-Epihydroxy-2'-deoxymugineic acid. 2'-Deoxymugineic acid + 2-Oxoglutarate + Oxygen <=> 3-Epihydroxy-2'-deoxymugineic acid + Succinate + CO2 (R07187, EC 1.14.11.25). Catalysed by 2'-deoxymugineic-acid 2'-dioxygenase / mugineic-acid 3-dioxygenase: 125528513, 125528766, 125529970, 125548929, 125514132, 125514172, 125515769, 125516388, 125520118, 125521867.
8. 3-Epihydroxy-2'-deoxymugineic acid => 3-Epihydroxymugineic acid. 3-Epihydroxy-2'-deoxymugineic acid + 2-Oxoglutarate + Oxygen <=> 3-Epihydroxymugineic acid + Succinate + CO2 (R12826, EC 1.14.11.24). Catalysed by 2'-deoxymugineic-acid 2'-dioxygenase / mugineic-acid 3-dioxygenase: 125528513, 125528766, 125529970, 125548929, 125514132, 125514172, 125515769, 125516388, 125520118, 125521867.

[Benzoxazinoid biosynthesis, indoleglycerol phosphate => DIMBOA-glucoside (module M00952, partly present)]
1. Indoleglycerol phosphate => Indole. Indoleglycerol phosphate <=> Indole + D-Glyceraldehyde 3-phosphate (R02340, EC 4.1.2.8). Catalysed by indole-3-glycerol-phosphate lyase: 125506147, 125506148, 125506150, 125506153, 125506154, 125506155, 125553965, 125542439.
2. Indole => Indolin-2-one. Indole + [Reduced NADPH---hemoprotein reductase] + Oxygen <=> Indolin-2-one + [Oxidized NADPH---hemoprotein reductase] + H2O (R07403, EC 1.14.14.153). Catalysed by indole-2-monooxygenase: 125553966.
3. Indolin-2-one => 3-Hydroxyindolin-2-one. Indolin-2-one + [Reduced NADPH---hemoprotein reductase] + Oxygen <=> 3-Hydroxyindolin-2-one + [Oxidized NADPH---hemoprotein reductase] + H2O (R07421, EC 1.14.14.157). Catalysed by indolin-2-one monooxygenase: 125506870, 125539751.
4. 3-Hydroxyindolin-2-one => HBOA. 3-Hydroxyindolin-2-one + [Reduced NADPH---hemoprotein reductase] + Oxygen <=> HBOA + [Oxidized NADPH---hemoprotein reductase] + H2O (R07422, EC 1.14.14.109). Catalysed by 3-hydroxyindolin-2-one monooxygenase: 125555414.
5. HBOA => DIBOA. HBOA + [Reduced NADPH---hemoprotein reductase] + Oxygen <=> DIBOA + [Oxidized NADPH---hemoprotein reductase] + H2O (R07423, EC 1.14.14.110). Catalysed by 2-hydroxy-1,4-benzoxazin-3-one monooxygenase: 125506869.
6. DIBOA => DIBOA-glucoside. UDP-glucose + DIBOA <=> UDP + DIBOA-glucoside (R07426, EC 2.4.1.202). Catalysed by UDP-glucosyltransferase BX8/BX9: 125523142, 125523860, 125511240.
7. DIBOA-glucoside => TRIBOA-glucoside. Reaction R08972. No gene is listed for this step.
8. TRIBOA-glucoside => DIMBOA-glucoside. Reaction R08973. No gene is listed for this step.

[Further reactions]
(+)-Pinoresinol => Lariciresinol. Lariciresinol + NADP+ <=> (+)-Pinoresinol + NADPH + H+ (R10225, EC 1.23.1.1). Catalysed by pinoresinol/lariciresinol reductase: 125535496, 125535498, 125523955.
Lariciresinol => Secoisolariciresinol. Secoisolariciresinol + NADP+ <=> Lariciresinol + NADPH + H+ (R10226, EC 1.23.1.2). Catalysed by pinoresinol/lariciresinol reductase: 125535496, 125535498, 125523955.
(-)-Pinoresinol => (-)-Lariciresinol. (-)-Lariciresinol + NADP+ <=> (-)-Pinoresinol + NADPH + H+ (R10227, EC 1.23.1.3). Catalysed by pinoresinol/lariciresinol reductase: 125535496, 125535498, 125523955.
(-)-Lariciresinol => (+)-Secoisolariciresinol. (+)-Secoisolariciresinol + NADP+ <=> (-)-Lariciresinol + NADPH + H+ (R10228, EC 1.23.1.4). Catalysed by pinoresinol/lariciresinol reductase: 125535496, 125535498, 125523955.
cis-beta-D-Glucosyl-2-hydroxycinnamate => cis-2-Hydroxycinnamate. cis-beta-D-Glucosyl-2-hydroxycinnamate + H2O <=> cis-2-Hydroxycinnamate + D-Glucose (R04998, EC 3.2.1.21). Catalysed by beta-glucosidase: LOC125509768 (125509768), 125509774, LOC125509999 (125509999), LOC125510002 (125510002), LOC125528364 (125528364), LOC125545133 (125545133), BGLU42 (125545521), LOC125510619 (125510619), LOC125545854 (125545854), LOC125545855 (125545855), LOC125545857 (125545857), LOC125545858 (125545858), 125530822, 125530823, LOC125534587 (125534587), LOC125535564 (125535564), LOC125552499 (125552499), LOC125552510 (125552510), LOC125519523 (125519523), 125519601, LOC125519850 (125519850), LOC125538702 (125538702), LOC125538703 (125538703), LOC125521421 (125521421), LOC125540120 (125540120), LOC125540121 (125540121), LOC125522028 (125522028), LOC125522552 (125522552), 125522648, LOC125543536 (125543536); beta-glucosidase: 125510618, 125544924, 125544938, 125510617, 125548271, 125531234, 125541460; beta-glucosidase: 125544391, 125547483, 125531158, 125550356, 125550357, 125535217, 125535900, 125539180, 125524825.
3-Dehydroshikimate => 3,5-Dehydroshikimate. 3-Dehydroshikimate + NADP+ <=> 3,5-Dehydroshikimate + NADPH + H+ (R12885, EC 1.1.1.25). Catalysed by 3-dehydroquinate dehydratase / shikimate dehydrogenase: MEE32 (125508456), 125543787.

[Compounds on the reference map, across all species]
S-Adenosyl-L-methionine; Acetyl-CoA; Oxaloacetate; L-Aspartate; L-Methionine; Phosphoenolpyruvate; L-Tryptophan; L-Phenylalanine; L-Tyrosine; Malonyl-CoA; Anthranilate; Agmatine; p-Coumaroyl-CoA; Chorismate; Prephenate; Caffeoyl-CoA; Geranylgeranyl diphosphate; Feruloyl-CoA; trans-Cinnamate; trans,trans-Farnesyl diphosphate; Indole; Shikimate; Coniferyl alcohol; Squalene; Bergaptol; Xanthotoxol; (S)-2,3-Epoxysqualene; 1-O-Galloyl-beta-D-glucose; 3-(2-Hydroxyphenyl)propanoate; Gallate; Scopolin; Bergapten; Scopoletin; trans-2-Hydroxycinnamate; Xanthotoxin; Isopimpinellin; Dihydrocoumarin; 3-Dehydroshikimate; 5-Hydroxyxanthotoxin; Indoleglycerol phosphate; p-Coumaroylagmatine; Pentagalloylglucose; DIMBOA-glucoside; trans-beta-D-Glucosyl-2-hydroxycinnamate; Nicotianamine; (+)-Pinoresinol; cis-2-Hydroxycinnamate; cis-beta-D-Glucosyl-2-hydroxycinnamate; Coumarin; Zeaxanthin; Dronabinol; Cannabidiol; Gramine; Hordatine A; Hordatine B; Crocetin; Crocin; beta-Amyrin; Echinocystic acid; Ginsenoside Rg1; Quillaic acid; Angelicin; Esculetin; Fraxetin; Marmesin; Psoralen; Scoparone; Umbelliferone; Deoxypodophyllotoxin; Dihydroanhydropodorhizol; Lariciresinol; Matairesinol; Cannabidiolic acid; Podophyllotoxin; 3-Hydroxyindolin-2-one; Indolin-2-one; 2'-Deoxymugineic acid; 3''-Deamino-3''-oxonicotianamine; Mugineic acid; 3-Epihydroxymugineic acid; 3-Epihydroxy-2'-deoxymugineic acid; HBOA; DIBOA; DIBOA-glucoside; Picrocrocin; Safranal; Oleanolic acid; trans-Crocetin (beta-D-glucosyl) (beta-D-gentibiosyl) ester; TRIBOA-glucoside; Isoscopoletin; Osthenol; Demethylsuberosin; Secoisolariciresinol; Feruloylagmatine; (+)-Columbianetin; Crocetin dialdehyde; (3S)-3-Hydroxycyclocitral; Dammarenediol-II; beta-D-Glucosyl crocetin; Bis(beta-D-glucosyl) crocetin; beta-D-Gentiobiosyl crocetin; Cannabigerolate; 3,5,7-Trioxododecanoyl-CoA; 2,4-Dihydroxy-6-pentylbenzoate; (-)-Lariciresinol; (-)-Pinoresinol; (+)-Secoisolariciresinol; Ginsenoside Rb1; Protopanaxadiol; Protopanaxatriol; Ginsenoside Rd; Ginsenoside Rg3; Ginsenoside F2; Ginsenoside F1; beta-Citraurin; Bursehernin; (-)-5'-Demethylyatein; Pluviatolide; 6-Hydroxyferuloyl-CoA; 3-(Aminomethyl)indole; (1H-Indol-3-yl)-N-methylmethanamine; Delta9-Tetrahydrocannabinolate; Sideretin; 2,4-Dihydroxycinnamoyl-CoA; Ginsenoside C-K; (20S)-Ginsenoside Rh2; Ginsenoside Rh1; Bergamottin; Epoxybergamottin; 6',7'-Dihydroxybergamottin; 3,5-Dehydroshikimate; 5,8-Dihydroxypsoralen; 8-Hydroxybergapten; 6,7,8-Trihydroxycoumarin; Quillaic acid 3-O-beta-D-glucuronide; Quillaic acid 3-O-beta-D-galactosyl-1,2-beta-D-glucuronide; Quillaic acid 3-O-beta-D-xylosyl-1,3-(beta-D-galactosyl-1,2)-beta-D-glucuronide; Quillaic acid 3-O-alpha-L-rhamnosyl-1,3-(beta-D-galactosyl-1,2)-beta-D-glucuronide; Quillaic acid 3-O-beta-D-xylosyl-1,3-(beta-D-galactosyl-1,2)-beta-D-glucuronide-28-O-beta-D-fucoside; Quillaic acid 3-O-alpha-L-rhamnosyl-1,3-(beta-D-galactosyl-1,2)-beta-D-glucuronide-28-O-beta-D-fucoside; Quillaic acid 3-O-beta-D-xylosyl-1,3-(beta-D-galactosyl-1,2)-beta-D-glucuronide-28-O-alpha-L-rhamnosyl-1,2-beta-D-fucoside; Quillaic acid 3-O-alpha-L-rhamnosyl-1,3-(beta-D-galactosyl-1,2)-beta-D-glucuronide-28-O-alpha-L-rhamnosyl-1,2-beta-D-fucoside; Quillaic acid 3-O-beta-D-xylosyl-1,3-(beta-D-galactosyl-1,2)-beta-D-glucuronide-28-O-beta-D-xylosyl-1,4-alpha-L-rhamnosyl-1,2-beta-D-fucoside; Quillaic acid 3-O-alpha-L-rhamnosyl-1,3-(beta-D-galactosyl-1,2)-beta-D-glucuronide-28-O-beta-D-xylosyl-1,4-alpha-L-rhamnosyl-1,2-beta-D-fucoside; Quillaic acid 3-O-beta-D-xylosyl-1,3-(beta-D-galactosyl-1,2)-beta-D-glucuronide-28-O-beta-D-xylosyl-1,3-beta-D-xylosyl-1,4-alpha-L-rhamnosyl-1,2-beta-D-fucoside; Quillaic acid 3-O-alpha-L-rhamnosyl-1,3-(beta-D-galactosyl-1,2)-beta-D-glucuronide-28-O-beta-D-xylosyl-1,3-beta-D-xylosyl-1,4-alpha-L-rhamnosyl-1,2-beta-D-fucoside; Quillaic acid 3-O-beta-D-xylosyl-1,3-(beta-D-galactosyl-1,2)-beta-D-glucuronide-28-O-beta-D-apiosyl-1,3-beta-D-xylosyl-1,4-alpha-L-rhamnosyl-1,2-beta-D-fucoside; Quillaic acid 3-O-alpha-L-rhamnosyl-1,3-(beta-D-galactosyl-1,2)-beta-D-glucuronide-28-O-beta-D-apiosyl-1,3-beta-D-xylosyl-1,4-alpha-L-rhamnosyl-1,2-beta-D-fucoside; Quillaic acid 3-O-beta-D-xylosyl-1,3-(beta-D-galactosyl-1,2)-beta-D-glucuronide 28-O-beta-D-apiosyl-1,3-beta-D-xylosyl-1,4-(beta-D-glucosyl-1,3)-alpha-L-rhamnosyl-1,2-(alpha-L-rhamnosyl-1,3)-4-O-acetyl-beta-D-fucoside

[Modules complete in this genome]
Mugineic acid biosynthesis, methionine => 3-epihydroxymugineic acid (M00953)

[Related pathways]
Glycolysis / Gluconeogenesis; Citrate cycle (TCA cycle); Cysteine and methionine metabolism; Phenylalanine, tyrosine and tryptophan biosynthesis; Terpenoid backbone biosynthesis; Phenylpropanoid biosynthesis
